DUMP biosynthesis in Geomonas limicola

Class: Pyrimidine metabolism. Proteins placed by automatic annotation (unreviewed entries).

Sub-pathway: dUMP from dCTP (dUTP route)
Step 2 of 2: dUTP diphosphatase (EC 3.6.1.23). Genes: dut (GMLC_38180, A0A6V8NH17)
  dUTP + H2O = dUMP + diphosphate + H(+) [RHEA:10248]
